Organism: Escherichia coli O113:H21
Category: Metabolic
Propagated by homology from PW002072

## Reactions among these elements
1. Adenosine + Water => β-D-ribofuranose + Adenine; enzyme: riboflavin synthase

## Compounds and other labels in the diagram
Adenine; Adenosine; Adenosine monophosphate; D-Ribose 5-phosphate; Hydrogen Ion; Magnesium; Phosphoribosyl pyrophosphate; Pyrophosphate; Water; β-D-ribofuranose

## Description
Adenosine is first incorporated into the cytosol through either a nupG or a nupC transporter. Once in the cytosol, adenosine is degraded into adenine by reacting with a water and a adenosine nucleosidase, releasing a D-ribofuranose and a adenine. The adenine then reacts with a PRPP through a adenine phosphoribosyltransferase resulting in the release of a pyrophosphate and an AMP . The AMP in turn reacts with a water molecule through a AMP nucleosidase resulting in the release of a D-ribofuranose 5-phosphate and a adenine.

Pathway: Adenine and Adenosine Salvage III (PW549200)